3-deoxy-D-manno-octulosonate biosynthesis in Ferrimonas sediminum

Class: Carbohydrate biosynthesis. Proteins placed by automatic annotation (unreviewed entries).

Sub-pathway: 3-deoxy-D-manno-octulosonate from D-ribulose 5-phosphate
Step 2 of 3: 3-deoxy-8-phosphooctulonate synthase (EC 2.5.1.55). Genes: kdsA (SAMN04488540_104303, A0A1G8QI34)
  D-arabinose 5-phosphate + phosphoenolpyruvate + H2O = 3-deoxy-alpha-D-manno-2-octulosonate-8-phosphate + phosphate [RHEA:14053]
